Organism: Homo sapiens

Predicted complexes listed under this subunit:
- [this subunit], REG4 [hu.MAP3]
- [this subunit], MRM1, UBR1 [hu.MAP2]
- [this subunit], GAST, GPA33, REG4 [hu.MAP3]
- [this subunit], HLA-DQB2, POU2AF1, MRM1, UBR1 [hu.MAP2]
- [this subunit], HLA-DQB2, CLDN10, POU2AF1, RNASE13, REG4 [hu.MAP2]

Subunit: ATE1